superpathway of phylloquinol biosynthesis

Organism: Physcomitrella patens
Source: MossCyc enzyme list, placed on PMN pathways by enzyme name (computationally predicted pathway/genome database)

Reaction steps:
[geranylgeranyl diphosphate biosynthesis]
1. (2E,6E)-farnesyl diphosphate + 3-methylbut-3-en-1-yl diphosphate => geranylgeranyl diphosphate + diphosphate (EC 2.5.1.29; FARNESYLTRANSTRANSFERASE-RXN)
   enzyme: geranylgeranyl diphosphate synthase, encoded by Pp3c21_14800, Pp3c18_14700, Pp3c16_16550
[phytyl diphosphate biosynthesis]
2. geranylgeranyl diphosphate + NADPH + H+ => dihydrogeranylgeranyl diphosphate + NADP+ (EC 1.3.1; RXN-7658)
   enzyme: geranylgeranyl diphosphate reductase, encoded by Pp3c22_17810, Pp3c18_5520, Pp3c19_14000
3. dihydrogeranylgeranyl diphosphate + NADPH + H+ => tetrahydrogeranylgeranyl diphosphate + NADP+ (EC 1.3.1; RXN-7659)
   enzyme: dihydrogeranylgeranyl diphosphate reductase, encoded by Pp3c22_17810, Pp3c18_5520, Pp3c19_14000
4. tetrahydrogeranylgeranyl diphosphate + NADPH + H+ => phytyl diphosphate + NADP+ (EC 1.3.1; RXN-7660)
   enzyme: tetrahydrogeranylgeranyl diphosphate reductase, encoded by Pp3c22_17810, Pp3c18_5520, Pp3c19_14000
[2-carboxy-1,4-naphthoquinol biosynthesis]
5. chorismate => isochorismate (EC 5.4.4.2; ISOCHORSYN-RXN)
   enzyme: isochorismate synthase, encoded by Pp3c9_10620
6. H+ + isochorismate + 2-oxoglutarate => (1R,2S,5S,6S)-2-succinyl-5-enolpyruvyl-6-hydroxycyclohex-3-ene-1-carboxylate + CO2 (EC 2.2.1.9; 2.5.1.64-RXN)
   enzyme: 2-succinyl-5-enolpyruvyl-6-hydroxy-3-cyclohexene-1-carboxylate synthase, encoded by Pp3c9_10620
7. (1R,2S,5S,6S)-2-succinyl-5-enolpyruvyl-6-hydroxycyclohex-3-ene-1-carboxylate => (1R,6R)-6-hydroxy-2-succinylcyclohexa-2,4-diene-1-carboxylate + pyruvate (EC 4.2.99.20; RXN-9310)
   enzyme: (1R,6R)-2-succinyl-6-hydroxy-2,4-cyclohexadiene-1-carboxylate synthase, encoded by Pp3c9_10620
8. (1R,6R)-6-hydroxy-2-succinylcyclohexa-2,4-diene-1-carboxylate => 2-succinylbenzoate + H2O (EC 4.2.1.113; O-SUCCINYLBENZOATE-COA-SYN-RXN)
   enzyme: o-succinylbenzoate synthase, encoded by Pp3c9_10620
9. 2-succinylbenzoate + coenzyme A + ATP => 4-(2'-carboxyphenyl)-4-oxobutyryl-CoA + AMP + diphosphate (EC 6.2.1.26; O-SUCCINYLBENZOATE-COA-LIG-RXN)
   no enzyme is linked to this step in the database
10. H+ + 4-(2'-carboxyphenyl)-4-oxobutyryl-CoA => 1,4-dihydroxy-2-naphthoyl-CoA + H2O (EC 4.1.3.36; NAPHTHOATE-SYN-RXN)
   enzyme: 1,4-dihydroxy-2-naphthoyl-CoA synthase, encoded by Pp3c19_10340
11. 1,4-dihydroxy-2-naphthoyl-CoA + H2O => H+ + 1,4-dihydroxy-2-naphthoate + coenzyme A (EC 3.1.2.28; RXN-9311)
   enzyme: 1,4-dihydroxy-2-naphthoyl-CoA hydrolase, encoded by Pp3c5_8220, Pp3c23_8380, Pp3c24_13190, Pp3c9_10620
[phylloquinol biosynthesis]
12. 1,4-dihydroxy-2-naphthoate + an oxidized electron carrier => 2-carboxy-1,4-naphthoquinone + a reduced two electron carrier (RXN-17066)
   no enzyme is linked to this step in the database
13. 2-carboxy-1,4-naphthoquinone + phytyl diphosphate + H+ => demethylphylloquinone + diphosphate + CO2 (EC 2.5.1.130; RXN-7568)
   enzyme: 1,4-dihydroxy-2-naphthoate phytyltransferase, encoded by Pp3c15_22700
14. demethylphylloquinone + NADPH + H+ => demethylphylloquinol + NADP+ (EC 1.6.5.12; RXN-17007)
   enzyme: demethylphylloquinone dehydrogenase, encoded by Pp3c24_18540
15. S-adenosyl-L-methionine + demethylphylloquinol => phylloquinol + S-adenosyl-L-homocysteine + H+ (EC 2.1.1.329; RXN-7569)
   enzyme: demethylphylloquinol methyltransferase, encoded by Pp3c5_15050

Genes (14): Pp3c21_14800, Pp3c18_14700, Pp3c16_16550, Pp3c22_17810, Pp3c18_5520, Pp3c19_14000, Pp3c9_10620, Pp3c19_10340, Pp3c5_8220, Pp3c23_8380, Pp3c24_13190, Pp3c15_22700, Pp3c24_18540, Pp3c5_15050

Identifier: PWY-5863
Synonyms: superpathway of phylloquinone biosynthesis
Pathway class: Phylloquinol Biosynthesis
Sub-pathways: geranylgeranyl diphosphate biosynthesis; phytyl diphosphate biosynthesis; 2-carboxy-1,4-naphthoquinol biosynthesis; phylloquinol biosynthesis
Linked pathways: (2E,6E)-farnesyl diphosphate -> trans, trans-farnesyl diphosphate biosynthesis; chorismate -> chorismate biosynthesis I

Summary (from the reference record of this pathway):
General Background: Phylloquinone (vitamin K1, 2-methyl-3-phytyl-1,4-naphthoquinone) acts as the electron transfer cofactor A1 of photosystem I (PS I) in higher plants and cyanobacteria. In non-photosynthetic microbes the very similar compound a menaquinone plays an essential role in several anaerobic electron transport systems [PMID 8626063]. The chemical structure of menaquinone (vitamin K2) exhibits a partly unsaturated side chain consisting most often 7 prenyl units, whereas phylloquinone consists of a mostly saturated phytyl side chain of 4 units [PMID 15686525]. The biosynthesis of phylloquinone was studied in detail in the cyanobacterium Synechocystis sp. PCC 6803 and the genes encoding enzymes of this pathway were identified by comparison with genes encoding enzymes of the menaquinone biosynthetic pathway in Escherichia coli (see menaquinol-8 biosynthesis) [PMID 8626063]. With the isolation and functional confirmation of the homolog genes in Synechocystis encoding for MONOMER-13822, MONOMER-13896 [PMID 10722690], demethylphylloquinol methyltransferase [PMID 11772039], MONOMER-13897 and O-succinylbenzoate synthase, most of the enzymatic steps of the phylloquinone bisoynthesis have been determined and proven to be highly identical with those in the menaquinone biosynthesis. The biosynthesis of certain components of the multienzyme complex PS I (such as phylloquinone) in cyanobacteria and plants have been found to follow analogous routes, including corresponding enzymatic activities, reflecting the phylogenetic origin of PS I in photosynthetic microbes. About this Pathway: The enzymatic steps involved in the biosynthesis of phylloquinone in cyanobacteria and plants are almost identical to the biosynthetic route leading to the microbial complement menaquinone. The discernible step between phylloquinone and menaquinone biosynthesis is the prenylation of 1,4-dihydroxy-2-naphthoate (DHNA). The DHNA phytyltransferase catalyzes the attachment of a C-20 phytyl side chain leading to demethylphylloquinone [PMID 15686525], whereas microbial DHNA prenyltransferases attache a multiprenyl side chain, forming demethylmenaquinones. The length of the side chain varies among different species. It has been found that phylloquinone is not absolutely required for efficient electron transfer in PS I [PMID 10722690]. At least in Synechocystis sp. PCC 6803, benzoquinones such as plastoquinone-9, which usually act as secondary electron acceptors in PS II [PMID 11470786, 15681848], can efficiently replace phylloquinone in the A1-site of PS I as a one-electron cofactor. However, as shown in both Arabidopsis and Synechocystis sp. PCC 6803 mutants, the deficiency of phylloquinone causes distortions in the thylakoid structure of chloroplasts, decreases the content of PS I, and affects the functionality of PS II [PMID 15686525].
